A KEGG organism pathway
Organism: Chitinophaga pendula (Prokaryotes > Bacteria > Bacteroidota > Chitinophaga)
Projected from a reference pathway through KEGG orthologs, so not all of it need apply to this organism.
Only part of this genome's gene assignments is listed here.

Reactions:
- Chloroacetaldehyde => Chloroacetic acid. Chloroacetaldehyde + NAD+ + H2O <=> Chloroacetic acid + NADH + H+ (R05286, EC 1.2.1.3). Catalysed by aldehyde dehydrogenase (NAD+): KTO58_25580, KTO58_27725.
- trans-3-Chloro-2-propene-1-ol => trans-3-Chloroallyl aldehyde. trans-3-Chloro-2-propene-1-ol + NAD+ <=> trans-3-Chloroallyl aldehyde + NADH + H+ (R05233, EC 1.1.1.1). Catalysed by S-(hydroxymethyl)glutathione dehydrogenase / alcohol dehydrogenase: KTO58_05055.
- trans-3-Chloroallyl aldehyde => trans-3-Chloroacrylic acid. trans-3-Chloroallyl aldehyde + H2O <=> trans-3-Chloroacrylic acid + 2 H+ (R05237, EC 1.2.1.3). Catalysed by aldehyde dehydrogenase (NAD+): KTO58_25580, KTO58_27725.
- cis-3-Chloro-2-propene-1-ol => cis-3-Chloroallyl aldehyde. cis-3-Chloro-2-propene-1-ol + NAD+ <=> cis-3-Chloroallyl aldehyde + NADH + H+ (R05234, EC 1.1.1.1). Catalysed by S-(hydroxymethyl)glutathione dehydrogenase / alcohol dehydrogenase: KTO58_05055.
- cis-3-Chloroallyl aldehyde => cis-3-Chloroacrylic acid. cis-3-Chloroallyl aldehyde + H2O <=> cis-3-Chloroacrylic acid + 2 H+ (R05238, EC 1.2.1.3). Catalysed by aldehyde dehydrogenase (NAD+): KTO58_25580, KTO58_27725.

This pathway is Chloroalkane and chloroalkene degradation - Chitinophaga pendula.
KEGG pathway chf00625
Class: Metabolism > Xenobiotics biodegradation and metabolism
